# OMERI03G04970 targets

Organism: Oryza meridionalis
Source: PlantRegMap
Method: promoter scan with the factor's binding motif, no further support

Genes with the motif in their promoter (705):
OMERI05G12090, OMERI03G26540, OMERI01G04940, OMERI02G17320, OMERI10G00340, OMERI02G20700, OMERI02G03340, OMERI10G10110, OMERI12G02320, OMERI05G21090, OMERI04G13800, OMERI04G10700, OMERI07G19990, OMERI01G33410, OMERI11G12270, OMERI08G14590, OMERI01G27110, TRNA_452, OMERI10G08280, OMERI09G01290, OMERI12G04770, NCRNA_912, OMERI01G39150, OMERI01G19130, OMERI02G34690,
TRNA_42, TRNA_333, OMERI06G14500, OMERI08G04270, OMERI11G17950, OMERI01G31270, OMERI07G04490, OMERI02G17340, OMERI01G38910, OMERI02G33790, OMERI03G27620, OMERI01G25300, OMERI08G07010, OMERI06G15210, OMERI02G20150, OMERI12G02290, OMERI02G11050, OMERI02G34390, OMERI12G04860, OMERI06G26130, TRNA_121, OMERI11G16230, OMERI05G02300, OMERI01G32380, OMERI02G33770,
OMERI03G09930, OMERI11G03900, OMERI04G22990, OMERI01G19530, OMERI12G06450, OMERI08G05450, OMERI12G03300, OMERI02G33020, OMERI01G24390, OMERI01G02970, OMERI03G33000, OMERI04G18310, OMERI02G33120, OMERI08G05490, OMERI02G04960, OMERI10G02710, OMERI07G06610, OMERI04G13340, OMERI01G04630, OMERI04G09060, OMERI03G37070, OMERI03G01680, OMERI06G26660, OMERI06G22440, OMERI07G09360,
OMERI10G09710, OMERI03G26470, OMERI08G15190, OMERI04G19490, OMERI04G21420, OMERI02G04880, OMERI07G05430, OMERI01G19060, OMERI11G14120, OMERI03G11120, OMERI11G18100, OMERI04G03700, OMERI09G09220, OMERI01G13370, OMERI05G18420, OMERI11G16860, OMERI04G00350, OMERI12G11600, OMERI12G09890, OMERI11G08260, OMERI06G05680, OMERI03G38330, OMERI06G19610, OMERI02G02260, OMERI10G13540,
OMERI05G05040, OMERI03G18720, OMERI08G11810, OMERI09G03180, OMERI11G11580, OMERI08G17520, OMERI11G05660, OMERI09G10110, OMERI08G09110, OMERI06G14700, OMERI12G03680, OMERI03G21610, OMERI02G11800, TRNA_82, OMERI02G11610, OMERI12G04870, OMERI05G01380, OMERI04G24090, OMERI05G11190, OMERI07G07750, OMERI03G28350, OMERI04G24810, NCRNA_48, OMERI09G04000, OMERI04G16630,
OMERI02G08700, OMERI04G02270, OMERI05G13230, OMERI09G13320, OMERI01G17550, OMERI07G16300, OMERI06G07900, OMERI10G04230, OMERI03G28580, OMERI06G10120, OMERI09G10140, OMERI01G41080, OMERI07G04480, OMERI12G13710, OMERI04G18840, OMERI03G33690, OMERI03G26990, OMERI08G15940, OMERI03G30680, OMERI05G15840, OMERI03G13090, OMERI02G32940, OMERI06G06020, NCRNA_7159, OMERI06G17740,
OMERI02G14740, OMERI11G09210, OMERI02G35620, OMERI02G18040, OMERI11G02980, OMERI06G09000, OMERI11G07020, OMERI09G09720, OMERI02G15670, OMERI04G08910, OMERI03G24870, OMERI11G14220, OMERI11G03100, OMERI07G08400, OMERI04G09210, OMERI04G08960, OMERI02G14190, OMERI05G02210, OMERI08G05460, OMERI11G19460, OMERI02G09790, OMERI03G27990, OMERI01G23290, OMERI03G17030, OMERI03G02480,
OMERI02G29710, OMERI02G08220, OMERI03G31890, OMERI02G08650, OMERI05G01140, OMERI12G11810, OMERI03G18390, OMERI01G06380, OMERI12G01190, OMERI01G16330, OMERI10G11280, OMERI12G08850, OMERI02G17280, OMERI09G09380, OMERI06G27040, OMERI03G19480, OMERI09G06710, OMERI02G34640, OMERI06G07670, OMERI09G13340, OMERI07G15010, OMERI05G13070, OMERI12G01100, OMERI03G32500, OMERI07G10350,
OMERI07G03970, OMERI06G00330, OMERI03G37440, OMERI03G08100, OMERI10G11180, OMERI05G10140, OMERI07G20880, OMERI05G21730, OMERI08G18710, OMERI03G06390, NCRNA_560, OMERI11G13350, OMERI02G06440, OMERI01G07400, OMERI06G16810, NCRNA_1703, OMERI11G18820, OMERI01G42410, OMERI05G24080, OMERI09G06520, OMERI05G00430, OMERI03G11700, OMERI02G18870, OMERI01G17040, OMERI02G25860,
OMERI03G18430, OMERI05G03690, OMERI07G23300, OMERI11G14210, OMERI07G02930, OMERI02G16150, OMERI12G04130, OMERI12G06530, OMERI11G07740, OMERI07G13500, NCRNA_411, OMERI03G09830, OMERI04G19390, OMERI02G08360, OMERI01G18910, OMERI01G05770, NCRNA_1664, OMERI09G12210, OMERI06G12850, OMERI05G12160, OMERI12G07380, OMERI10G06660, OMERI09G00810, OMERI01G10840, TRNA_442,
OMERI10G01240, OMERI02G15440, OMERI06G19580, OMERI04G20820, OMERI07G16170, OMERI05G04310, OMERI11G11920, OMERI03G28630, NCRNA_698, OMERI01G23620, OMERI10G11510, OMERI03G07090, OMERI06G26290, OMERI03G20390, OMERI05G16890, OMERI08G13090, OMERI05G11200, OMERI01G05750, OMERI02G13440, OMERI09G14930, OMERI03G09840, OMERI02G01770, OMERI12G03610, OMERI03G38090, OMERI02G01740,
OMERI04G13100, OMERI07G03120, OMERI01G41740, OMERI01G07990, LSM5, OMERI01G33690, OMERI11G00040, OMERI03G20000, OMERI02G01570, OMERI11G03530, OMERI04G25210, OMERI07G05270, OMERI10G03950, OMERI01G19460, OMERI09G10420, OMERI10G09140, OMERI05G14230, OMERI05G03470, OMERI07G01080, OMERI08G11090, OMERI03G18400, OMERI01G09600, OMERI01G20950, OMERI07G19400, OMERI07G05560,
OMERI01G41180, OMERI09G12570, OMERI10G10980, OMERI08G00870, OMERI04G22660, OMERI07G12710, OMERI06G18340, OMERI02G11680, NCRNA_193, OMERI03G13120, OMERI09G11370, OMERI02G34560, OMERI08G11450, OMERI06G27490, OMERI07G08200, OMERI10G02880, OMERI11G13340, OMERI12G04880, OMERI06G19790, OMERI02G03440, OMERI03G22790, OMERI03G30510, OMERI01G40820, OMERI02G08750, OMERI01G06320,
OMERI03G13260, OMERI02G10050, OMERI10G08440, OMERI06G23450, OMERI07G00340, OMERI08G11070, OMERI07G04830, OMERI02G07660, OMERI07G12620, OMERI02G34090, OMERI06G09980, OMERI04G12590, OMERI11G03380, OMERI08G17420, OMERI06G02090, OMERI02G33400, OMERI06G24630, OMERI02G17370, OMERI01G39390, OMERI01G42010, OMERI09G14350, OMERI12G04010, OMERI11G02990, OMERI03G04500, OMERI02G13670,
OMERI10G01710, OMERI02G20000, OMERI03G02740, OMERI01G12850, OMERI02G30080, OMERI03G03100, OMERI05G03980, OMERI05G15850, OMERI08G14150, OMERI08G00890, OMERI01G07360, OMERI09G03350, OMERI09G04460, OMERI04G07720, OMERI01G40280, OMERI05G04560, OMERI04G05750, TRNA_464, OMERI05G09230, OMERI06G03920, OMERI02G20120, OMERI01G36600, OMERI06G05120, OMERI01G03590, OMERI02G18980,
OMERI04G24510, OMERI05G23600, OMERI05G18680, OMERI08G13500, OMERI05G18990, OMERI09G08420, OMERI07G08760, OMERI07G21230, OMERI01G34080, OMERI03G16930, TRNA_120, OMERI05G17700, OMERI01G02650, OMERI04G09160, OMERI04G10400, OMERI07G20010, OMERI04G14510, OMERI06G01420, OMERI01G15100, OMERI03G27880, OMERI09G03900, OMERI03G21340, NCRNA_187, OMERI01G33150, OMERI07G03230,
OMERI01G38080, OMERI08G18870, OMERI03G33150, OMERI03G34550, TOP6B, OMERI03G03470, OMERI03G28560, OMERI07G11490, OMERI04G04140, NCRNA_6896, OMERI02G20320, OMERI05G05130, OMERI11G02930, OMERI08G11540, OMERI06G03100, NCRNA_1067, OMERI11G01770, OMERI06G04310, OMERI05G06190, OMERI01G39050, OMERI03G32570, OMERI08G09780, OMERI05G23980, OMERI04G25640, OMERI07G15020,
OMERI07G20950, OMERI11G19520, OMERI05G01010, OMERI03G10510, OMERI01G15810, OMERI04G00540, OMERI10G01400, OMERI11G03160, OMERI02G29510, OMERI01G20200, OMERI01G14010, OMERI01G17750, OMERI07G02130, OMERI01G42260, OMERI01G27200, OMERI03G32610, OMERI05G12900, OMERI01G08140, OMERI01G35180, OMERI06G20190, OMERI07G00150, OMERI04G12470, OMERI02G20220, OMERI02G34720, OMERI10G09660,
OMERI09G04880, OMERI12G11930, OMERI05G19130, OMERI07G15170, OMERI12G08290, OMERI04G18500, OMERI01G11310, OMERI03G13150, OMERI02G02850, OMERI09G07050, OMERI09G11870, OMERI11G00280, OMERI02G18610, OMERI09G14360, NCRNA_1129, OMERI05G06320, OMERI04G01600, OMERI01G14260, OMERI06G14450, OMERI10G06310, OMERI01G17530, OMERI03G21830, OMERI10G13060, OMERI10G01520, OMERI02G35200,
OMERI01G20070, OMERI11G14110, OMERI05G21890, OMERI03G12970, NCRNA_6957, OMERI06G22390, OMERI04G04880, OMERI03G15940, OMERI05G09860, OMERI08G01250, OMERI03G27490, OMERI12G13930, OMERI11G01840, OMERI01G20970, OMERI08G04250, OMERI07G02980, OMERI02G00630, OMERI01G36320, OMERI05G02570, OMERI08G01740, OMERI02G04850, OMERI02G30810, OMERI10G02350, OMERI06G12190, OMERI01G36640,
OMERI04G07590, OMERI03G00910, OMERI03G21130, OMERI08G09770, OMERI12G02330, OMERI10G02820, OMERI02G00480, OMERI01G39690, OMERI04G21850, OMERI03G11950, OMERI01G41790, OMERI11G04380, OMERI06G24370, OMERI07G15810, OMERI06G08320, OMERI09G08920, OMERI08G15340, OMERI02G30060, OMERI04G02930, OMERI02G27530, OMERI04G13630, OMERI08G02930, OMERI12G09280, OMERI06G23460, OMERI08G01280,
OMERI12G03270, OMERI03G15620, OMERI07G08110, OMERI05G20330, OMERI10G08700, OMERI02G32230, OMERI05G09430, TRNA_438, OMERI03G23250, OMERI06G07660, OMERI05G11290, OMERI03G01880, OMERI08G00860, NCRNA_1193, OMERI02G29330, OMERI03G36740, OMERI06G07820, OMERI08G16220, NCRNA_149, OMERI10G06420, OMERI03G02420, OMERI03G02120, OMERI08G06490, OMERI06G18090, OMERI09G01260,
OMERI03G35470, OMERI05G03090, OMERI05G05710, OMERI01G20640, OMERI02G04690, OMERI02G03090, NCRNA_7207, OMERI03G28710, OMERI11G05440, OMERI08G12180, OMERI11G01310, OMERI03G03970, OMERI12G00290, OMERI07G12280, OMERI10G01930, NCRNA_192, OMERI04G24520, OMERI09G11430, OMERI01G08460, OMERI01G18020, OMERI04G00310, OMERI03G00890, OMERI07G06580, OMERI05G08210, OMERI09G05630,
OMERI03G32300, OMERI10G03700, OMERI05G18410, OMERI12G08710, OMERI05G02240, OMERI11G12550, OMERI02G29700, OMERI05G02610, OMERI04G17510, OMERI07G14080, OMERI08G15870, OMERI09G02970, OMERI04G17150, OMERI03G09370, NCRNA_71, OMERI02G26370, OMERI06G02210, OMERI04G22430, OMERI11G05680, TRNA_331, OMERI12G01910, OMERI08G11920, OMERI05G12910, OMERI01G31240, NCRNA_6822,
OMERI06G23620, OMERI06G06190, OMERI01G23000, OMERI09G14330, OMERI01G14070, OMERI04G25400, OMERI08G02260, OMERI06G17210, OMERI11G05050, OMERI04G08500, OMERI08G01260, OMERI03G12720, OMERI11G19040, OMERI07G15090, OMERI10G10650, OMERI11G17490, OMERI09G04330, NCRNA_7065, OMERI02G14460, OMERI04G10670, OMERI03G27360, OMERI03G19990, OMERI06G24120, OMERI03G31850, TRNA_451,
OMERI02G31950, OMERI01G24440, OMERI01G22580, OMERI07G09860, OMERI03G04550, OMERI08G10880, OMERI07G10480, OMERI06G23680, OMERI06G02110, OMERI04G20890, OMERI03G02490, OMERI01G20150, OMERI08G03920, OMERI11G12360, OMERI09G11690, OMERI05G03260, OMERI02G11100, OMERI07G07740, OMERI03G15380, OMERI11G06390, OMERI09G10850, OMERI06G01030, OMERI02G22540, OMERI07G09670, OMERI10G12310,
OMERI11G10770, OMERI05G15760, OMERI07G08180, OMERI02G12410, OMERI01G29680, OMERI12G02510, OMERI12G01480, OMERI04G19210, OMERI06G06750, OMERI09G05990, OMERI06G13500, OMERI06G04290, OMERI12G07820, OMERI02G29530, NCRNA_532, OMERI05G04490, OMERI09G09200, OMERI09G08360, OMERI08G04820, OMERI11G07280, OMERI02G08280, OMERI06G20580, OMERI08G01540, OMERI01G38680, OMERI07G21720,
OMERI07G02820, OMERI04G06370, NCRNA_650, OMERI02G19880, OMERI02G09090, OMERI04G25390, OMERI08G14330, OMERI02G23780, OMERI12G06860, OMERI02G21250, OMERI03G26480, OMERI05G10840, OMERI09G01800, NCRNA_529, OMERI10G14650, OMERI04G03900, OMERI07G19440, OMERI01G07640, OMERI02G29080, OMERI05G06720, OMERI06G18110, OMERI01G26450, OMERI01G02690, OMERI04G07330, OMERI05G06500,
OMERI04G17470, OMERI04G25560, OMERI07G08650, OMERI07G01840, OMERI12G06960
